A KEGG organism pathway
Organism: Alternaria dauci (Eukaryotes > Fungi > Ascomycetes > Dothideomycetes)
The steps and any description are KEGG's general ones. This genome's genes are matched to them by orthology.

Interactions and regulation (reference wiring, genes placed by orthology):
* ACET3X_004921 binds ACET3X_006327.
* ACET3X_004921 changes state to Phosphatidylserine.
* ACET3X_004723 binds ACET3X_001259 group (ACET3X_001259, ACET3X_006374, ACET3X_009890, ACET3X_004601, ACET3X_008563, ACET3X_006458).
* ACET3X_002821 inhibits ACET3X_007381.
* ACET3X_007381 indirectly induces expression of ACET3X_008040.
* ACET3X_002912/ACET3X_003143/ACET3X_003974 changes state to L-Arginine.
* ACET3X_009890 group (ACET3X_009890, ACET3X_004601, ACET3X_008563, ACET3X_006458, ACET3X_008895, ACET3X_000575) binds ACET3X_004273.

Genes:
* ACET3X_002854 (96083176): ubiquinol-cytochrome c reductase iron-sulfur subunit [K00411; EC 7.1.1.8]
* ACET3X_007635 (96087957): lysosomal acid lipase/cholesteryl ester hydrolase [K01052; EC 3.1.1.13]
* ACET3X_003679 (96084001): arginase [K01476; EC 3.5.3.1]
* ACET3X_007261 (96087583): arginase [K01476; EC 3.5.3.1]
* ACET3X_008357 (96088679): ornithine decarboxylase [K01581; EC 4.1.1.17]
* ACET3X_007381 (96087703): mitogen-activated protein kinase 1/3 [K04371; EC 2.7.11.24]
* ACET3X_005581 (96085903): Ras-related C3 botulinum toxin substrate 1 [K04392]
* ACET3X_005771 (96086093): p38 MAP kinase [K04441; EC 2.7.11.24]
* ACET3X_002821 (96083143): dual specificity protein phosphatase [K04459; EC 3.1.3.16, 3.1.3.48]
* ACET3X_009534 (96089856): sphingosine kinase [K04718; EC 2.7.1.91]
* ACET3X_008040 (96088362): P-type Ca2+ transporter type 2A [K05853; EC 7.2.2.10]
* ACET3X_004723 (96085045): Ras-related protein Rab-5B [K07888]
* ACET3X_004273 (96084595): Ras-related protein Rab-7A [K07897; EC 3.6.5.2]
* ACET3X_006749 (96087071): engulfment and cell motility protein 1 [K12366]
* ACET3X_004921 (96085243): phospholipid-transporting ATPase [K14802; EC 7.6.2.1]
* ACET3X_001259 (96081581): vacuolar protein sorting-associated protein 3 [K20177]
* ACET3X_006374 (96086696): vacuolar protein sorting-associated protein 8 [K20178]
* ACET3X_009890 (96090212): vacuolar protein sorting-associated protein 11 [K20179]
* ACET3X_004601 (96084923): vacuolar protein sorting-associated protein 16 [K20180]
* ACET3X_008563 (96088885): vacuolar protein sorting-associated protein 18 [K20181]
* ACET3X_006458 (96086780): vacuolar protein sorting-associated protein 33A [K20182]
* ACET3X_008895 (96089217): Vam6/Vps39-like protein vacuolar protein sorting-associated protein 39 [K20183]
* ACET3X_000575 (96080897): vacuolar protein sorting-associated protein 41 [K20184]
* ACET3X_002912 (96083234): solute carrier family 66 (lysosomal lysine-arginine transporter), member 1 [K23678]
* ACET3X_003143 (96083465): solute carrier family 66 (lysosomal lysine-arginine transporter), member 1 [K23678]
* ACET3X_003974 (96084296): solute carrier family 66 (lysosomal lysine-arginine transporter), member 1 [K23678]
* ACET3X_006327 (96086649): cell cycle control protein 50 [K26935]

Name of this pathway: Efferocytosis - Alternaria dauci
KEGG pathway adac04148
Class: Cellular Processes > Transport and catabolism
